Organism: Sulfurimonas paralvinellae. Proteins placed by automatic annotation (unreviewed entries).

Sub-pathway: L-valine from pyruvate
Step 1 of 4: acetolactate synthase (EC 2.2.1.6). Genes: ilvN (FM071_05300, A0A7M1B7Q6), FM071_05305 (A0A7M1B7R6)
  2 pyruvate + H(+) = (2S)-2-acetolactate + CO2 [RHEA:25249]
Step 2 of 4: ketol-acid reductoisomerase (NADP(+)) (EC 1.1.1.86); ketol-acid reductoisomerase [NAD(P)(+)] (EC 1.1.1.383). Genes: ilvC (FM071_07935, A0A7M1B972)
  (2R)-2,3-dihydroxy-3-methylbutanoate + NADP(+) = (2S)-2-acetolactate + NADPH + H(+) [RHEA:22068]
  (2R,3R)-2,3-dihydroxy-3-methylpentanoate + NADP(+) = (S)-2-ethyl-2-hydroxy-3-oxobutanoate + NADPH + H(+) [RHEA:13493]
Step 3 of 4: dihydroxy-acid dehydratase (EC 4.2.1.9). Genes: ilvD (FM071_09600, A0A7M1BA60)
  (2R,3R)-2,3-dihydroxy-3-methylpentanoate = (S)-3-methyl-2-oxopentanoate + H2O [RHEA:27694]
  (2R)-2,3-dihydroxy-3-methylbutanoate = 3-methyl-2-oxobutanoate + H2O [RHEA:24809]
Step 4 of 4: branched-chain-amino-acid transaminase (EC 2.6.1.42). Genes: ilvE (FM071_08850, A0A7M1BC76)
  L-valine + 2-oxoglutarate = 3-methyl-2-oxobutanoate + L-glutamate [RHEA:24813]
  L-leucine + 2-oxoglutarate = 4-methyl-2-oxopentanoate + L-glutamate [RHEA:18321]
  L-isoleucine + 2-oxoglutarate = (S)-3-methyl-2-oxopentanoate + L-glutamate [RHEA:24801]

Pathway: L-valine biosynthesis (amino-acid biosynthesis) in Sulfurimonas paralvinellae.
